A KEGG organism pathway
Organism: Mangifera indica (mango) (Eukaryotes > Plants > Eudicots > Sumac family)
The steps and any description are KEGG's general ones. This genome's genes are matched to them by orthology.

Reaction sequence 1:
(1) Uracil <=> 5,6-Dihydrouracil. 5,6-Dihydrouracil + NADP+ <=> Uracil + NADPH + H+ (R00978, EC 1.3.1.2). Catalysed by dihydropyrimidine dehydrogenase (NADP+): 123195509, 123204472.
(2) 5,6-Dihydrouracil <=> 3-Ureidopropionate. 5,6-Dihydrouracil + H2O <=> 3-Ureidopropionate (R02269, EC 3.5.2.2). Catalysed by dihydropyrimidinase: 123209383, 123209384.
(3) 3-Ureidopropionate => beta-Alanine. 3-Ureidopropionate + H2O <=> beta-Alanine + CO2 + Ammonia (R00905, EC 3.5.1.6). Catalysed by beta-ureidopropionase: 123212763.
(4) New starting compound: Thymine <=> (R)-5,6-Dihydrothymine. (R)-5,6-Dihydrothymine + NADP+ <=> Thymine + NADPH + H+ (R01415, EC 1.3.1.2). Catalysed by dihydropyrimidine dehydrogenase (NADP+): 123195509, 123204472.
(5) (R)-5,6-Dihydrothymine <=> (R)-3-Ureidoisobutyrate. (R)-5,6-Dihydrothymine + H2O <=> (R)-3-Ureidoisobutyrate (R03055, EC 3.5.2.2). Catalysed by dihydropyrimidinase: 123209383, 123209384.
(6) (R)-3-Ureidoisobutyrate => (R)-3-Amino-2-methylpropanoate. (R)-3-Ureidoisobutyrate + H2O <=> (R)-3-Amino-2-methylpropanoate + CO2 + Ammonia (R04666, EC 3.5.1.6). Catalysed by beta-ureidopropionase: 123212763.

Reaction sequence 2:
(1) UDP => dUDP. dUDP + Thioredoxin disulfide + H2O <=> Thioredoxin + UDP (R02018, EC 1.17.4.1). Catalysed by ribonucleoside-diphosphate reductase subunit M1: 123198525, 123211731; ribonucleoside-diphosphate reductase subunit M2: 123192521, 123210301, 123227986.
(2) dUDP <=> dUTP. ATP + dUDP <=> ADP + dUTP (R02331, EC 2.7.4.6). Catalysed by nucleoside-diphosphate kinase: 123204616, 123211236, 123215415, 123223936.
(3) dUTP => dUMP. dUTP + H2O <=> dUMP + Diphosphate (R02100, EC 3.6.1.23). Catalysed by dUTP diphosphatase: 123229457.
(4) dUMP => dTMP. dUMP + 5,10-Methylenetetrahydrofolate <=> Dihydrofolate + dTMP (R02101, EC 2.1.1.45). Catalysed by dihydrofolate reductase / thymidylate synthase: 123213144, 123227647, 123229278, 123229303.
(5) dTMP => dTDP. ATP + dTMP <=> ADP + dTDP (R02094, EC 2.7.4.9). Catalysed by dTMP kinase: 123222775.
(6) dTDP <=> dTTP. ATP + dTDP <=> ADP + dTTP (R02093, EC 2.7.4.6). Catalysed by nucleoside-diphosphate kinase: 123204616, 123211236, 123215415, 123223936.

Reaction sequence 3:
(1) UMP <=> UDP. ATP + UMP <=> ADP + UDP (R00158, EC 2.7.4.14, 2.7.4.22). Catalysed by uridylate kinase: 123198644; UMP-CMP kinase: 123215764, 123225785, 123226349.
(2) UDP <=> UTP. ATP + UDP <=> ADP + UTP (R00156, EC 2.7.4.6). Catalysed by nucleoside-diphosphate kinase: 123204616, 123211236, 123215415, 123223936.
(3) UTP => CTP. ATP + UTP + Ammonia <=> ADP + Orthophosphate + CTP (R00571, EC 6.3.4.2). Catalysed by CTP synthase: 123198144, 123207297, 123207522, 123216894, 123219106, 123223099, 123226074, 123228401. Alternatively: ATP + UTP + L-Glutamine + H2O <=> ADP + Orthophosphate + CTP + L-Glutamate (R00573, EC 6.3.4.2). Catalysed by CTP synthase: 123198144, 123207297, 123207522, 123216894, 123219106, 123223099, 123226074, 123228401.
(4) CTP <=> CDP. ATP + CDP <=> ADP + CTP (R00570, EC 2.7.4.6). Catalysed by nucleoside-diphosphate kinase: 123204616, 123211236, 123215415, 123223936.

Reaction sequence 4:
(1) ADP => dADP. dADP + Thioredoxin disulfide + H2O <=> Thioredoxin + ADP (R02017, EC 1.17.4.1). Catalysed by ribonucleoside-diphosphate reductase subunit M1: 123198525, 123211731; ribonucleoside-diphosphate reductase subunit M2: 123192521, 123210301, 123227986.
(2) dADP => dATP. ATP + dADP <=> ADP + dATP (R01137, EC 2.7.4.6). Catalysed by nucleoside-diphosphate kinase: 123204616, 123211236, 123215415, 123223936.
(3) New starting compound: GDP => dGDP. dGDP + Thioredoxin disulfide + H2O <=> GDP + Thioredoxin (R02019, EC 1.17.4.1). Catalysed by ribonucleoside-diphosphate reductase subunit M1: 123198525, 123211731; ribonucleoside-diphosphate reductase subunit M2: 123192521, 123210301, 123227986.
(4) dGDP => dGTP. ATP + dGDP <=> ADP + dGTP (R01857, EC 2.7.4.6). Catalysed by nucleoside-diphosphate kinase: 123204616, 123211236, 123215415, 123223936.
(5) New starting compound: CDP => dCDP. dCDP + Thioredoxin disulfide + H2O <=> Thioredoxin + CDP (R02024, EC 1.17.4.1). Catalysed by ribonucleoside-diphosphate reductase subunit M1: 123198525, 123211731; ribonucleoside-diphosphate reductase subunit M2: 123192521, 123210301, 123227986.
(6) dCDP <=> dCTP. ATP + dCDP <=> ADP + dCTP (R02326, EC 2.7.4.6). Catalysed by nucleoside-diphosphate kinase: 123204616, 123211236, 123215415, 123223936.
(7) New starting compound: UDP => dUDP. Reaction R02018 (123198525, 123211731, 123192521, 123210301, 123227986), as in step 1 of reaction sequence 2.
(8) dUDP <=> dUTP. Reaction R02331 (123204616, 123211236, 123215415, 123223936), as in step 2 of reaction sequence 2.

Further reactions:
* L-Glutamine => Carbamoyl phosphate. 2 ATP + L-Glutamine + HCO3- + H2O <=> 2 ADP + Orthophosphate + L-Glutamate + Carbamoyl phosphate (R00575, EC 6.3.5.5). Catalysed by carbamoyl-phosphate synthase large subunit: 123208286; carbamoyl-phosphate synthase small subunit: 123199783.
* Carbamoyl phosphate => N-Carbamoyl-L-aspartate. Carbamoyl phosphate + L-Aspartate <=> Orthophosphate + N-Carbamoyl-L-aspartate (R01397, EC 2.1.3.2). Catalysed by aspartate carbamoyltransferase catalytic subunit: 123220005.
* N-Carbamoyl-L-aspartate <=> (S)-Dihydroorotate. (S)-Dihydroorotate + H2O <=> N-Carbamoyl-L-aspartate (R01993, EC 3.5.2.3). Catalysed by dihydroorotase: 123195802, 123213931.
* (S)-Dihydroorotate <=> Orotate. (S)-Dihydroorotate + Quinone <=> Orotate + Hydroquinone (R01868, EC 1.3.5.2). Catalysed by dihydroorotate dehydrogenase: 123215137.
* Orotate + 5-Phospho-alpha-D-ribose 1-diphosphate <=> Orotidine 5'-phosphate. Orotidine 5'-phosphate + Diphosphate <=> Orotate + 5-Phospho-alpha-D-ribose 1-diphosphate (R01870, EC 2.4.2.10). Catalysed by uridine monophosphate synthetase: 123196891, 123220025.
* Orotidine 5'-phosphate => UMP. Orotidine 5'-phosphate <=> UMP + CO2 (R00965, EC 4.1.1.23). Catalysed by uridine monophosphate synthetase: 123196891, 123220025.
* Uracil => UMP. UMP + Diphosphate <=> Uracil + 5-Phospho-alpha-D-ribose 1-diphosphate (R00966, EC 2.4.2.9). Catalysed by uracil phosphoribosyltransferase: 123201979, 123211696.
* UMP => Uridine. UMP + H2O <=> Uridine + Orthophosphate (R00963, EC 3.1.3.5). Catalysed by 5'/3'-nucleotidase: 123194439, 123212080, 123219817, 123219957.
* Uridine => UMP. ATP + Uridine <=> ADP + UMP (R00964, EC 2.7.1.48). Catalysed by uridine kinase: 123196125, 123196827, 123202471, 123204592, 123214687, 123214772, 123215899, 123223928, 123224238.
* Uracil <=> Pseudouridine 5'-phosphate. Uracil + D-Ribose 5-phosphate <=> Pseudouridine 5'-phosphate + H2O (R01055, EC 4.2.1.70). Catalysed by pseudouridylate synthase: 123205881, 123225073.
* Uridine => UMP. UTP + Uridine <=> UDP + UMP (R00967). Catalysed by uridine kinase: 123196125, 123196827, 123202471, 123204592, 123214687, 123214772, 123215899, 123223928, 123224238.
* Uridine => UMP. GTP + Uridine <=> GDP + UMP (R00968, EC 2.7.1.48). Catalysed by uridine kinase: 123196125, 123196827, 123202471, 123204592, 123214687, 123214772, 123215899, 123223928, 123224238.
* Uridine => UMP. ITP + Uridine <=> IDP + UMP (R00970). Catalysed by uridine kinase: 123196125, 123196827, 123202471, 123204592, 123214687, 123214772, 123215899, 123223928, 123224238.
* Uridine => Uracil. Uridine + H2O <=> Uracil + D-Ribose (R01080, EC 3.2.2.3). Catalysed by uridine nucleosidase: 123195351, 123196487, 123221361.
* Uridine => UMP. dGTP + Uridine <=> dGDP + UMP (R01880). Catalysed by uridine kinase: 123196125, 123196827, 123202471, 123204592, 123214687, 123214772, 123215899, 123223928, 123224238.
* Uridine => UMP. dTTP + Uridine <=> dTDP + UMP (R02097). Catalysed by uridine kinase: 123196125, 123196827, 123202471, 123204592, 123214687, 123214772, 123215899, 123223928, 123224238.
* Uridine => UMP. dCTP + Uridine <=> dCDP + UMP (R02327). Catalysed by uridine kinase: 123196125, 123196827, 123202471, 123204592, 123214687, 123214772, 123215899, 123223928, 123224238.
* Uridine => UMP. dUTP + Uridine <=> dUDP + UMP (R02332). Catalysed by uridine kinase: 123196125, 123196827, 123202471, 123204592, 123214687, 123214772, 123215899, 123223928, 123224238.
* UDP => UMP. UDP + H2O <=> UMP + Orthophosphate (R00155, EC 3.6.1.5). Catalysed by apyrase: 123209152, 123217128; apyrase: 123209565, 123221277.
* dUMP => dUDP. ATP + dUMP <=> ADP + dUDP (R02098, EC 2.7.4.9). Catalysed by dTMP kinase: 123222775.
* dUMP => Deoxyuridine. dUMP + H2O <=> Deoxyuridine + Orthophosphate (R02102, EC 3.1.3.5, 3.1.3.89). Catalysed by 5'/3'-nucleotidase: 123194439, 123212080, 123219817, 123219957; 5'-deoxynucleotidase: 123194280, 123200055, 123215622.
* Deoxyuridine => dUMP. ATP + Deoxyuridine <=> ADP + dUMP (R02099, EC 2.7.1.21). Catalysed by thymidine kinase: 123193489, 123207635, 123223148.
* dTMP => Thymidine. dTMP + H2O <=> Thymidine + Orthophosphate (R01569, EC 3.1.3.5, 3.1.3.89). Catalysed by 5'/3'-nucleotidase: 123194439, 123212080, 123219817, 123219957; 5'-deoxynucleotidase: 123194280, 123200055, 123215622.
* Thymidine => dTMP. ATP + Thymidine <=> ADP + dTMP (R01567, EC 2.7.1.21). Catalysed by thymidine kinase: 123193489, 123207635, 123223148.
* dTDP => dTMP. dTDP + H2O <=> dTMP + Orthophosphate (R02092, EC 3.6.1.5). Catalysed by apyrase: 123209152, 123217128; apyrase: 123209565, 123221277.
* dTTP => dTDP. dTTP + H2O <=> dTDP + Orthophosphate (R02095, EC 3.6.1.5). Catalysed by apyrase: 123209152, 123217128; apyrase: 123209565, 123221277.
* dTTP => dTMP. dTTP + H2O <=> dTMP + Diphosphate (R11323, EC 3.6.1.9). Catalysed by ectonucleotide pyrophosphatase/phosphodiesterase family member 1/3: 123200835, 123206892.
* UTP => UDP. UTP + H2O <=> UDP + Orthophosphate (R00159, EC 3.6.1.5). Catalysed by apyrase: 123209152, 123217128; apyrase: 123209565, 123221277.
* UTP => UMP. UTP + H2O <=> UMP + Diphosphate (R00662, EC 3.6.1.9). Catalysed by ectonucleotide pyrophosphatase/phosphodiesterase family member 1/3: 123200835, 123206892.
* CTP => CMP. CTP + H2O <=> CMP + Diphosphate (R00515, EC 3.6.1.9). Catalysed by ectonucleotide pyrophosphatase/phosphodiesterase family member 1/3: 123200835, 123206892.
* Cytidine => CMP. ATP + Cytidine <=> ADP + CMP (R00513, EC 2.7.1.48). Catalysed by uridine kinase: 123196125, 123196827, 123202471, 123204592, 123214687, 123214772, 123215899, 123223928, 123224238.
* CMP => Cytidine. CMP + H2O <=> Cytidine + Orthophosphate (R00511, EC 3.1.3.5, 3.1.3.91). Catalysed by 5'/3'-nucleotidase: 123194439, 123212080, 123219817, 123219957; 7-methylguanosine nucleotidase: 123193005.
* Cytidine => CMP. UTP + Cytidine <=> UDP + CMP (R00516). Catalysed by uridine kinase: 123196125, 123196827, 123202471, 123204592, 123214687, 123214772, 123215899, 123223928, 123224238.
* CMP <=> CDP. ATP + CMP <=> ADP + CDP (R00512, EC 2.7.4.14). Catalysed by UMP-CMP kinase: 123215764, 123225785, 123226349.
* CDP => CMP. CDP + H2O <=> CMP + Orthophosphate (R00514, EC 3.6.1.5). Catalysed by apyrase: 123209152, 123217128; apyrase: 123209565, 123221277.
* dCTP => dCMP. dCTP + H2O <=> dCMP + Diphosphate (R01668, EC 3.6.1.12). Catalysed by dCTP diphosphatase: 123203821, 123204915, 123204918, 123204932, 123210921, 123216711, 123221299, 123222991.
* dCMP => dUMP. dCMP + H2O <=> dUMP + Ammonia (R01663, EC 3.5.4.12). Catalysed by dCMP deaminase: 123216858.
* dCMP => Deoxycytidine. dCMP + H2O <=> Deoxycytidine + Orthophosphate (R01664, EC 3.1.3.5, 3.1.3.89). Catalysed by 5'/3'-nucleotidase: 123194439, 123212080, 123219817, 123219957; 5'-deoxynucleotidase: 123194280, 123200055, 123215622.
* dCMP <=> dCDP. ATP + dCMP <=> ADP + dCDP (R01665, EC 2.7.4.14). Catalysed by UMP-CMP kinase: 123215764, 123225785, 123226349.
* 2'-Deoxy-5-hydroxymethylcytidine-5'-diphosphate => 2'-Deoxy-5-hydroxymethylcytidine-5'-triphosphate. 2'-Deoxy-5-hydroxymethylcytidine-5'-diphosphate + ATP <=> 2'-Deoxy-5-hydroxymethylcytidine-5'-triphosphate + ADP (R00139, EC 2.7.4.6). Catalysed by nucleoside-diphosphate kinase: 123204616, 123211236, 123215415, 123223936.
* Deoxycytidine => Deoxyuridine. Deoxycytidine + H2O <=> Deoxyuridine + Ammonia (R02485, EC 3.5.4.5). Catalysed by cytidine deaminase: 123200506, 123206876.
* Cytidine => CMP. GTP + Cytidine <=> GDP + CMP (R00517, EC 2.7.1.48). Catalysed by uridine kinase: 123196125, 123196827, 123202471, 123204592, 123214687, 123214772, 123215899, 123223928, 123224238.
* Cytidine => CMP. dATP + Cytidine <=> dADP + CMP (R01548). Catalysed by uridine kinase: 123196125, 123196827, 123202471, 123204592, 123214687, 123214772, 123215899, 123223928, 123224238.
* Cytidine => Uridine. Cytidine + H2O <=> Uridine + Ammonia (R01878, EC 3.5.4.5). Catalysed by cytidine deaminase: 123200506, 123206876.
* Cytidine => CMP. dGTP + Cytidine <=> dGDP + CMP (R02091). Catalysed by uridine kinase: 123196125, 123196827, 123202471, 123204592, 123214687, 123214772, 123215899, 123223928, 123224238.
* Cytidine => CMP. dCTP + Cytidine <=> dCDP + CMP (R02371). Catalysed by uridine kinase: 123196125, 123196827, 123202471, 123204592, 123214687, 123214772, 123215899, 123223928, 123224238.
* Cytidine => CMP. dUTP + Cytidine <=> dUDP + CMP (R02372). Catalysed by uridine kinase: 123196125, 123196827, 123202471, 123204592, 123214687, 123214772, 123215899, 123223928, 123224238.
* CTP => CDP. CTP + H2O <=> CDP + Orthophosphate (R00569, EC 3.6.1.5). Catalysed by apyrase: 123209152, 123217128; apyrase: 123209565, 123221277.
* P1,P4-Bis(5'-uridyl) tetraphosphate => UTP. P1,P4-Bis(5'-uridyl) tetraphosphate + H2O <=> UTP + UMP (R00969, EC 3.6.1.17). Catalysed by bis(5'-nucleosidyl)-tetraphosphatase: 123213841, 123215693.
* 3'-UMP => Uridine. 3'-UMP + H2O <=> Uridine + Orthophosphate (R01877, EC 3.1.3.6). Catalysed by 5'/3'-nucleotidase: 123194439, 123212080, 123219817, 123219957.
* 3'-CMP => Cytidine. 3'-CMP + H2O <=> Cytidine + Orthophosphate (R02370, EC 3.1.3.6). Catalysed by 5'/3'-nucleotidase: 123194439, 123212080, 123219817, 123219957.

Compounds on the reference map, across all species:
UDP; DNA; RNA; CMP; CTP; L-Glutamine; UTP; Urea; beta-Alanine; UMP; Uracil; CDP; 5-Phospho-alpha-D-ribose 1-diphosphate; Carbamoyl phosphate; Thymine; Thymidine; 3-Oxopropanoate; dCMP; Orotate; Uridine; (S)-Dihydroorotate; dTDP; dTMP; dUMP; Cytosine; Malonate; 5,6-Dihydrouracil; N-Carbamoyl-L-aspartate; dCTP; dTTP; dUTP; Cytidine; Deoxyuridine; 2-Deoxy-D-ribose 1-phosphate; dCDP; Barbiturate; Deoxycytidine; 3',5'-Cyclic CMP; 3-Hydroxypropanoate; Orotidine 5'-phosphate; Pseudouridine 5'-phosphate; (R)-3-Amino-2-methylpropanoate; dUDP; 3'-UMP; Carbamate; Pseudouridine; Methylmalonate; 2',3'-Cyclic CMP; 2',3'-Cyclic UMP; 5-Methylcytosine; 3-Ureidopropionate; 5-Hydroxymethyldeoxycytidylate; 5-Methylbarbiturate; 3'-CMP; P1,P4-Bis(5'-uridyl) tetraphosphate; 2'-Deoxy-5-hydroxymethylcytidine-5'-diphosphate; 2'-Deoxy-5-hydroxymethylcytidine-5'-triphosphate; 3-Oxo-3-ureidopropanoate; (Z)-3-Ureidoacrylate peracid; (Z)-3-Peroxyaminoacrylate; Aminoacrylate; Ureidoacrylate; 3-Oxo-3-ureidoisobutyrate; (R)-5,6-Dihydrothymine; (R)-3-Ureidoisobutyrate; 3',5'-Cyclic UMP

Name of this pathway: Pyrimidine metabolism - Mangifera indica (mango)
KEGG pathway minc00240
Class: Metabolism > Nucleotide metabolism

Modules complete in this genome:
* Pyrimidine degradation, uracil => beta-alanine, thymine => 3-aminoisobutanoate (M00046)
* Pyrimidine ribonucleotide biosynthesis, UMP => UDP/UTP,CDP/CTP (M00052)
* Deoxyribonucleotide biosynthesis, ADP/GDP/CDP/UDP => dATP/dGTP/dCTP/dUTP (M00053)
* Pyrimidine deoxyribonucleotide biosynthesis, UDP => dTTP (M00938)

Related pathways:
* Pentose phosphate pathway; Arginine biosynthesis; Alanine, aspartate and glutamate metabolism; Valine, leucine and isoleucine degradation; beta-Alanine metabolism
